AGORA2 Tessaracoccus massiliensis SIT6: Pyrimidine synthesis
Organism: Tessaracoccus massiliensis SIT6
9 reactions and 12 genes.

1. Carbamoyl-Phosphate Synthase (Glutamine-Hydrolysing) (CBPS), EC 6.3.5.5
   2 ATP + L-glutamine + H2O + Bicarbonate → 2 ADP + Carbamoyl phosphate + L-glutamate + 2 H+ + phosphate  (cytosol)
   Genes: BN1186_RS12070 and BN1186_RS12065

2. aspartate carbamoyltransferase (ASPCT), EC 2.1.3.2
   L-aspartate + Carbamoyl phosphate → N-Carbamoyl-L-aspartate + H+ + phosphate  (cytosol)
   Genes: BN1186_RS01160

3. Dihydroorotase (DHORTS), EC 3.5.2.3
   (S)-dihydroorotate + H2O ⇌ N-Carbamoyl-L-aspartate + H+  (cytosol)
   Genes: BN1186_RS01155

4. CTP Synthase (Glutamine) (CTPS2), EC 6.3.4.2
   ATP + L-glutamine + H2O + UTP → ADP + CTP + L-glutamate + 2 H+ + phosphate  (cytosol)
   Genes: BN1186_RS10675

5. dihydoorotic acid dehydrogenase (quinone8) (DHORD2), EC 1.3.5.2
   (S)-dihydroorotate + Ubiquinone-8 → Orotate + Ubiquinol-8  (cytosol)
   Genes: BN1186_RS12075

6. Orotidine-5-phosphate pyrophosphate phosphoribosyltransferase (OROTPT), EC 2.4.2.10
   Orotate + 5-Phospho-alpha-D-ribose 1-diphosphate → Orotidine 5-phosphate + Diphosphate  (cytosol)
   Genes: BN1186_RS06790

7. Orotidine-5-Phosphate Decarboxylase (OMPDC), EC 4.1.1.23
   H+ + Orotidine 5-phosphate → CO2 + UMP  (cytosol)
   Genes: BN1186_RS12080

8. dihydroorotic acid (menaquinone-8) (DHORD5), EC 1.3.5.2
   (S)-dihydroorotate + Menaquinone 8 → Menaquinol 8 + Orotate  (cytosol)
   Genes: BN1186_RS12075

9. yUMP synthetase (YUMPS), EC 4.2.1.70
   alpha-D-Ribose 5-phosphate + uracil ⇌ H2O + Pseudouridine 5-phosphate  (cytosol)
   Genes: (BN1186_RS14655 and BN1186_RS11215) or unknown genes and BN1186_RS14090 and unknown gene and BN1186_RS10715)